Organism: Phalaenopsis equestris
Source: PlantRegMap

Genes with the motif in their promoter (201):
PEQU_41374, PEQU_34970, PEQU_17516, PEQU_10040, PEQU_02544, PEQU_39318, PEQU_31736, PEQU_16409, PEQU_26346, PEQU_18756, PEQU_20732, PEQU_17008, PEQU_23563, PEQU_18245, PEQU_06970, PEQU_00774, PEQU_06701, PEQU_21155, PEQU_11602, PEQU_11942, PEQU_14815, PEQU_13637, PEQU_41807, PEQU_32531, PEQU_13484,
PEQU_19588, PEQU_25562, PEQU_22946, PEQU_03124, PEQU_05596, PEQU_22102, PEQU_01002, PEQU_05567, PEQU_27711, PEQU_09928, PEQU_18317, PEQU_30657, PEQU_29476, PEQU_11191, PEQU_40596, PEQU_05205, PEQU_23583, PEQU_13522, PEQU_38000, PEQU_05976, PEQU_28186, PEQU_14103, PEQU_17444, PEQU_11939, PEQU_36380,
PEQU_01829, PEQU_05042, PEQU_39896, PEQU_14982, PEQU_15414, PEQU_25354, PEQU_07952, PEQU_36974, PEQU_38953, PEQU_41973, PEQU_17317, PEQU_12692, PEQU_26134, PEQU_33433, PEQU_42239, PEQU_21207, PEQU_11036, PEQU_25683, PEQU_07510, PEQU_26377, PEQU_16319, PEQU_06011, PEQU_03272, PEQU_25259, PEQU_15215,
PEQU_11378, PEQU_39056, PEQU_37942, PEQU_12513, PEQU_08012, PEQU_23003, PEQU_16670, PEQU_13946, PEQU_39300, PEQU_13955, PEQU_03233, PEQU_37644, PEQU_04202, PEQU_09689, PEQU_26440, PEQU_11344, PEQU_27723, PEQU_24321, PEQU_09021, PEQU_07264, PEQU_05075, PEQU_16308, PEQU_26067, PEQU_09104, PEQU_35029,
PEQU_22868, PEQU_22431, PEQU_12689, PEQU_23368, PEQU_39916, PEQU_10236, PEQU_17473, PEQU_36127, PEQU_11421, PEQU_12909, PEQU_41876, PEQU_41290, PEQU_01270, PEQU_05279, PEQU_22489, PEQU_11442, PEQU_13230, PEQU_39153, PEQU_12462, PEQU_39549, PEQU_09643, PEQU_08790, PEQU_27254, PEQU_06900, PEQU_00572,
PEQU_38955, PEQU_01466, PEQU_14045, PEQU_13696, PEQU_26117, PEQU_13453, PEQU_18325, PEQU_28366, PEQU_09598, PEQU_03741, PEQU_32633, PEQU_04068, PEQU_39871, PEQU_15191, PEQU_09543, PEQU_12471, PEQU_11302, PEQU_16971, PEQU_03126, PEQU_15762, PEQU_07429, PEQU_32766, PEQU_00729, PEQU_07166, PEQU_28817,
PEQU_10856, PEQU_25258, PEQU_11303, PEQU_14631, PEQU_08769, PEQU_08040, PEQU_07891, PEQU_29637, PEQU_11918, PEQU_15355, PEQU_00577, PEQU_22662, PEQU_15572, PEQU_14604, PEQU_27766, PEQU_07789, PEQU_01478, PEQU_06528, PEQU_25601, PEQU_13445, PEQU_13675, PEQU_12439, PEQU_06016, PEQU_12341, PEQU_09252,
PEQU_09597, PEQU_08923, PEQU_04985, PEQU_06051, PEQU_22709, PEQU_23558, PEQU_03671, PEQU_09933, PEQU_01559, PEQU_41507, PEQU_32173, PEQU_16972, PEQU_13676, PEQU_14416, PEQU_37084, PEQU_06922, PEQU_24994, PEQU_04187, PEQU_10461, PEQU_12719, PEQU_03426, PEQU_19962, PEQU_09651, PEQU_25109, PEQU_06471,
PEQU_03131

Regulon: PEQU_11259 targets
